Pathway: Other types of O-glycan biosynthesis - Tenebrio molitor (yellow mealworm)
KEGG pathway tmol00514
Organism: Tenebrio molitor (yellow mealworm) (Eukaryotes > Animals > Insects > Coleoptera)
The steps and any description are KEGG's general ones. This genome's genes are matched to them by orthology.
Only part of this genome's gene assignments is listed here.
Class: Metabolism > Glycan biosynthesis and metabolism

O-linked glycosylation is the attachment of monosaccharides to the hydroxyl groups of amino acids, mostly serine and threonine, and is found in eukaryotes, archaea and bacteria. O-glycans exhibit diverse types of modifications where the innermost monosaccharide is N-acetylgalactosamine (map00512), mannose in mammals (map00515), and others (this map) including N-acetylglucosamine, fucose, glucose, galactose, mannose in yeast and arabinose in plants.

## Reactions
  UDP-alpha-D-galactose + Procollagen 5-hydroxy-L-lysine <=> UDP + 5-(D-Galactosyloxy)-L-lysine-procollagen (R03380, EC 2.4.1.50). Catalysed by collagen beta-1,O-galactosyltransferase: 138124893.
  UDP-N-acetyl-D-galactosamine + [Protein]-L-serine <=> UDP + Tn antigen (R05907, EC 2.4.1.41). Catalysed by polypeptide N-acetylgalactosaminyltransferase: 138127700, 138131806, Pgant2 (138132711), Pgant6 (138132863), Pgant7 (138133041), Pgant9 (138137674), 138138137, Pgant5 (138139033).
  Dolichyl phosphate D-mannose + [Protein]-L-serine <=> Dolichyl phosphate + G13027 (R07620, EC 2.4.1.109). Catalysed by dolichyl-phosphate-mannose-protein mannosyltransferase: twisted (138122824), rt (138132337).
  UDP-D-xylose + G13051 <=> UDP + G03532 (R09290, EC 2.4.2.42). Catalysed by UDP-D-xylose:beta-D-glucoside alpha-1,3-D-xylosyltransferase: 138126930.
  GDP-L-fucose + [Protein]-L-serine <=> GDP + G13052 (R09295, EC 2.4.1.221). Catalysed by peptide-O-fucosyltransferase: O-fut2 (138123785), O-fut1 (138130852).
  UDP-N-acetyl-D-glucosamine + G13052 <=> UDP + G13053 (R09296, EC 2.4.1.222). Catalysed by fringe: fng (138127197).
  UDP-N-acetyl-D-glucosamine + [Protein]-L-serine <=> UDP + G12573 (R09304, EC 2.4.1.255). Catalysed by protein O-GlcNAc transferase: sxc (138141309); EGF domain-specific O-GlcNAc transferase: Eogt (138131938).
  UDP-D-glucose + [Protein]-L-serine <=> UDP + G13051 (R09315, EC 2.4.1.376). Catalysed by EGF-domain serine glucosyl/xylosyltransferase: 138132257.
  UDP-D-glucose + G13052 <=> UDP + G10981 (R09316, EC 2.4.1.-). Catalysed by UDP-glucose:O-linked fucose beta-1,3-glucosyltransferase: 138125905.
  UDP-D-glucuronate + Thomsen-Friedenreich antigen <=> UDP + Glucuronylated core 1 glycans (linear) (R12482, EC 2.4.1.135). Catalysed by beta-1,3-glucuronyltransferase P: 138140222.
  UDP-D-xylose + G03532 <=> UDP + G10913 (R12637, EC 2.4.2.62). Catalysed by xylosyl alpha-1,3-xylosyltransferase: Xxylt (138130516).

## Other genes on the map
  FucTB (138133247): peptide-O-fucosyltransferase [K09669; EC 2.4.1.221]
